GDP-L-fucose biosynthesis via de novo pathway in Brassica napus

Class: Nucleotide-sugar biosynthesis. Proteins placed by automatic annotation (unreviewed entries).

Sub-pathway: GDP-L-fucose from GDP-alpha-D-mannose
Step 2 of 2: GDP-L-fucose synthase (EC 1.1.1.271). Genes: BnaC05g13850D (GSBRNA2T00006477001, A0A078G144), BnaA06g12110D (GSBRNA2T00034872001, A0A078GLI9)
  GDP-beta-L-fucose + NADP(+) = GDP-4-dehydro-alpha-D-rhamnose + NADPH + H(+) [RHEA:18885]
